Organism: Paenilisteria weihenstephanensis. Proteins placed by automatic annotation (unreviewed entries).

Member: anhydro-N-acetylmuramic acid kinase (EC 2.7.1.170). Genes: anmK (UE46_05015, A0A1S7FSS4)
  1,6-anhydro-N-acetyl-beta-muramate + ATP + H2O = N-acetyl-D-muramate 6-phosphate + ADP + H(+) [RHEA:24952]

Pathway: peptidoglycan recycling (cell wall biogenesis) in Paenilisteria weihenstephanensis.
